DUMP biosynthesis in Haloprofundus marisrubri

Class: Pyrimidine metabolism. Proteins placed by automatic annotation (unreviewed entries).

Sub-pathway: dUMP from dCTP (dUTP route)
Step 1 of 2: dCTP deaminase (EC 3.5.4.13). Genes: dcd (AUR64_08200, A0A0W1RB77)
  dCTP + H2O + H(+) = dUTP + NH4(+) [RHEA:22680]
